Organism: Cecembia calidifontis. Proteins placed by automatic annotation (unreviewed entries).

Sub-pathway: FMN from riboflavin (ATP route)
Step 1 of 1: riboflavin kinase (EC 2.7.1.26); FAD synthase (EC 2.7.7.2). Genes: BC751_3722 (A0A4Q7PEL0)
  riboflavin + ATP = FMN + ADP + H(+) [RHEA:14357]
  FMN + ATP + H(+) = FAD + diphosphate [RHEA:17237]

Pathway: FMN biosynthesis (cofactor biosynthesis) in Cecembia calidifontis.
